Organism: Nymphaea colorata

Inferred computationally, by protein orthology, from the curated rice pathway; names of forms and residue numbers follow that pathway's proteins.

Steps, following the curated links (steps without a link are placed after those that make their inputs):

(1) 2-isopropylmalate synthase
Reaction: KIV + Ac-CoA + H2O => 2-isopropylmalate + CoA-SH
Compartment: cytosol
Catalyst: Homologues of 2-isopropylmalate synthase B (LOC_OS11G04670.1), 2-isopropylmalate synthase activity (EC 2.3.3.13)
Where:
  KIV = 3-methyl-2-oxobutanoate
  Ac-CoA = acetyl-CoA(4-)
  2-isopropylmalate = (2S)-2-isopropylmalate(2-)
  CoA-SH = coenzyme A(4-)
  Homologues of 2-isopropylmalate synthase B (LOC_OS11G04670.1) = any of NC3G0204820, NC3G0204840
Follows, from another pathway: dihydroxy-acid dehydratase
Leads to: step 2

(2) 3-isopropylmalate dehydratase
Reaction: 2-isopropylmalate => 3-isopropylmalate
Compartment: cytosol
Catalyst: 3-isopropylmalate dehydratase, 3-isopropylmalate dehydratase activity (EC 4.2.1.33)
Where:
  3-isopropylmalate = (2R,3S)-3-isopropylmalate(2-)
  3-isopropylmalate dehydratase = any of Homologues of aconitate hydratase 2 (LOC_OS03G04410.1), NC12G0188510, NC10G0163670
  Homologues of aconitate hydratase 2 (LOC_OS03G04410.1) = any of NC1G0134750, NC11G0121830
Leads to: step 3

(3) 3-isopropylmalate dehydrogenase
Reaction: 3-isopropylmalate + NAD+ => 2-isopropyl-3-oxosuccinate + NADH + H+
Compartment: cytosol
Catalyst: 3-isopropylmalate dehydrogenase [mitochondrial matrix], 3-isopropylmalate dehydrogenase activity (EC 1.1.1.85)
Where:
  2-isopropyl-3-oxosuccinate = (2S)-2-isopropyl-3-oxosuccinate(2-)
  3-isopropylmalate dehydrogenase = any of NC11G0117190, Homologues of IDH (NAD) c (LOC_OS01G16900.1)
  Homologues of IDH (NAD) c (LOC_OS01G16900.1) = any of NC12G0250190, NC12G0250140, NC10G0066070

(4) Branched-chain amino acid aminotransferase
Reaction: KIC + L-Glu => L-Leu + 2OG
Compartment: cytosol
Catalyst: Homologues of cytokinin-O-glucosyltransferase 2 (LOC_OS04G25800.1), branched-chain-amino-acid:2-oxoglutarate transaminase activity (EC 2.6.1.42)
Where:
  KIC = 4-methyl-2-oxopentanoate
  L-Glu = L-glutamate(1-)
  L-Leu = L-leucine zwitterion
  2OG = 2-oxoglutarate(2-)
  Homologues of cytokinin-O-glucosyltransferase 2 (LOC_OS04G25800.1) = any of NC9G0170230, NC3G0228110

Participating genes (12): NC10G0066070, NC10G0163670, NC11G0117190, NC11G0121830, NC12G0188510, NC12G0250140, NC12G0250190, NC1G0134750, NC3G0204820, NC3G0204840, NC3G0228110, NC9G0170230

Pathway: Leucine biosynthesis
Plant Reactome R-NCO-1119540; GO: L-leucine biosynthetic process (GO:0009098)

Part of: Amino acid biosynthesis